DNA replication - Sphingomonas melonis
KEGG pathway smy03030
Organism: Sphingomonas melonis (Prokaryotes > Bacteria > Alphaproteobacteria > Sphingomonas)
Projected from a reference pathway through KEGG orthologs, so not all of it need apply to this organism.
Class: Genetic Information Processing > Replication and repair

[Genes]
BJP26_03160: DNA polymerase III subunit epsilon [K02342; EC 2.7.7.7]
BJP26_07405: DNA polymerase III subunit alpha [K02337; EC 2.7.7.7]
BJP26_15855: DNA polymerase III subunit gamma/tau [K02343; EC 2.7.7.7]
BJP26_08395: DNA polymerase III subunit delta' [K02341; EC 2.7.7.7]
BJP26_03070: DNA polymerase III subunit delta [K02340; EC 2.7.7.7]
BJP26_08500: DNA polymerase III subunit chi [K02339; EC 2.7.7.7]
BJP26_00175: DNA polymerase III subunit beta [K02338; EC 2.7.7.7]
BJP26_00475: DNA polymerase III subunit beta [K02338; EC 2.7.7.7]
BJP26_12425: replicative DNA helicase [K02314; EC 5.6.2.3]
BJP26_02915: single-stranded DNA-binding protein [K03111]
BJP26_15585: single-stranded DNA-binding protein [K03111]
BJP26_00495: single-stranded DNA-binding protein [K03111]
BJP26_12950: hypothetical protein [K03469; EC 3.1.26.4]
BJP26_01020: ribonuclease HI [K03469; EC 3.1.26.4]
BJP26_01320: ribonuclease HII [K03470; EC 3.1.26.4]
BJP26_02030: DNA polymerase I [K02335; EC 2.7.7.7]
